IMP biosynthesis via salvage pathway in Leekyejoonella antrihumi

Class: Purine metabolism. Proteins placed by automatic annotation (unreviewed entries).

Sub-pathway: IMP from hypoxanthine
Step 1 of 1: hypoxanthine phosphoribosyltransferase (EC 2.4.2.8). Genes: hpt (FGL98_20265, A0A563DU12)
  GMP + diphosphate = guanine + 5-phospho-alpha-D-ribose 1-diphosphate [RHEA:25424]
  IMP + diphosphate = hypoxanthine + 5-phospho-alpha-D-ribose 1-diphosphate [RHEA:17973]
